# Flavone and flavonol biosynthesis - Mercurialis annua (annual mercury)
KEGG pathway mean00944
Organism: Mercurialis annua (annual mercury) (Eukaryotes > Plants > Eudicots > Spurge family)
The steps and any description are KEGG's general ones. This genome's genes are matched to them by orthology.
Only part of this genome's gene assignments is listed here.
Class: Metabolism > Biosynthesis of other secondary metabolites

[Reactions]
* Apigenin => Luteolin. Apigenin + [Reduced NADPH---hemoprotein reductase] + Oxygen <=> Luteolin + [Oxidized NADPH---hemoprotein reductase] + H2O (R06537, EC 1.14.14.82). Catalysed by flavonoid 3'-monooxygenase: 126675484.
* Luteolin => Chrysoeriol. S-Adenosyl-L-methionine + Luteolin <=> S-Adenosyl-L-homocysteine + Chrysoeriol (R03587, EC 2.1.1.42). Catalysed by caffeic acid 3-O-methyltransferase / acetylserotonin O-methyltransferase / flavone 3'-O-methyltransferase: 126656431, 126664634, 126685798, 126686904, 126686906, 126686907.
* Kaempferol => Quercetin. Kaempferol + [Reduced NADPH---hemoprotein reductase] + Oxygen <=> Quercetin + [Oxidized NADPH---hemoprotein reductase] + H2O (R06538, EC 1.14.14.82). Catalysed by flavonoid 3'-monooxygenase: 126675484.
* Isoquercitrin => Rutin. Isoquercitrin + UDP-L-rhamnose <=> Rutin + UDP (R04900, EC 2.4.1.159). Catalysed by flavonol-3-O-glucoside L-rhamnosyltransferase: 126666028.
* Isoquercitrin => Quercetin 3-O-beta-D-glucosyl-(1->2)-beta-D-glucoside. Isoquercitrin + UDP-glucose <=> Quercetin 3-O-beta-D-glucosyl-(1->2)-beta-D-glucoside + UDP (R06812, EC 2.4.1.239). Catalysed by flavonol-3-O-glucoside/galactoside glucosyltransferase: 126664445, 126664448.
* Kaempferol 3-O-glucoside => Kaempferol 3-O-beta-D-glucosyl-(1->2)-beta-D-glucoside. Kaempferol 3-O-glucoside + UDP-glucose <=> Kaempferol 3-O-beta-D-glucosyl-(1->2)-beta-D-glucoside + UDP (R06804, EC 2.4.1.239). Catalysed by flavonol-3-O-glucoside/galactoside glucosyltransferase: 126664445, 126664448.
* Kaempferol 3-O-glucoside => Kaempferol-3-O-rutinoside. Kaempferol 3-O-glucoside + UDP-L-rhamnose <=> Kaempferol-3-O-rutinoside + UDP (R12046, EC 2.4.1.159). Catalysed by flavonol-3-O-glucoside L-rhamnosyltransferase: 126666028.
* Kaempferol-3-O-galactoside => Kaempferol 3-O-beta-D-glucosylgalactoside. Kaempferol-3-O-galactoside + UDP-glucose <=> Kaempferol 3-O-beta-D-glucosylgalactoside + UDP (R08128, EC 2.4.1.-). Catalysed by flavonol-3-O-glucoside/galactoside glucosyltransferase: 126664445, 126664448.
